Organism: Vaccinium macrocarpon
Source: MapMan bin assignment (PLAZA 5.0)

Genes assigned to this bin (3):
- vmacro03808
- vmacro12261
- vmacro12262

MapMan bin: Cellular respiration > oxidative phosphorylation > alternative NAD(P)H dehydrogenase activities > type-II NAD(P)H dehydrogenase activities > NAD(P)H dehydrogenase (NDB)
Identifier: 2.4.2.1.2
Parent bin: Cellular respiration > oxidative phosphorylation > alternative NAD(P)H dehydrogenase activities > type-II NAD(P)H dehydrogenase activities
